Pathway: Cationic antimicrobial peptide (CAMP) resistance - Prevotella fusca
KEGG pathway pfus01503
Organism: Prevotella fusca (Prokaryotes > Bacteria > Bacteroidota > Prevotella)
Projected from a reference pathway through KEGG orthologs, so not all of it need apply to this organism.
Class: Human Diseases > Drug resistance: antimicrobial

## Interactions and regulation (reference wiring, genes placed by orthology)
ADJ77_02410 [lpxA] activates KDO2-lipid A.

## Genes
ADJ77_10560: N-acetylmuramoyl-L-alanine amidase [K01448; EC 3.5.1.28]
ADJ77_02205: deoxyribonuclease HsdR [K04771; EC 3.4.21.107]
ADJ77_03925: multidrug transporter [K03585]
ADJ77_02410: UDP-N-acetylglucosamine acyltransferase [K00677; EC 2.3.1.129]
